# Pyrimidine metabolism - Serratia nevei
KEGG pathway snev00240
Organism: Serratia nevei (Prokaryotes > Bacteria > Enterobacteria > Serratia)
The steps and any description are KEGG's general ones. This genome's genes are matched to them by orthology.
Class: Metabolism > Nucleotide metabolism

[De novo pyrimidine biosynthesis, glutamine (+ PRPP) => UMP (module M00051, complete in this genome)]
1) L-Glutamine => Carbamoyl phosphate. 2 ATP + L-Glutamine + HCO3- + H2O <=> 2 ADP + Orthophosphate + L-Glutamate + Carbamoyl phosphate (R00575, EC 6.3.5.5). Catalysed by carbamoyl-phosphate synthase large subunit: carB (OI978_03185); carbamoyl-phosphate synthase small subunit: carA (OI978_03190).
2) Carbamoyl phosphate => N-Carbamoyl-L-aspartate. Carbamoyl phosphate + L-Aspartate <=> Orthophosphate + N-Carbamoyl-L-aspartate (R01397, EC 2.1.3.2). Catalysed by aspartate carbamoyltransferase catalytic subunit: pyrB (OI978_04180); aspartate carbamoyltransferase regulatory subunit: pyrI (OI978_04185).
3) N-Carbamoyl-L-aspartate <=> (S)-Dihydroorotate. (S)-Dihydroorotate + H2O <=> N-Carbamoyl-L-aspartate (R01993, EC 3.5.2.3). Catalysed by dihydroorotase: OI978_09140, pyrC (OI978_23750).
4) (S)-Dihydroorotate <=> Orotate. (S)-Dihydroorotate + Quinone <=> Orotate + Hydroquinone (R01868, EC 1.3.5.2). Catalysed by dihydroorotate dehydrogenase: pyrD (OI978_24775).
5) Orotate + 5-Phospho-alpha-D-ribose 1-diphosphate <=> Orotidine 5'-phosphate. Orotidine 5'-phosphate + Diphosphate <=> Orotate + 5-Phospho-alpha-D-ribose 1-diphosphate (R01870, EC 2.4.2.10). Catalysed by orotate phosphoribosyltransferase: pyrE (OI978_06850).
6) Orotidine 5'-phosphate => UMP. Orotidine 5'-phosphate <=> UMP + CO2 (R00965, EC 4.1.1.23). Catalysed by orotidine-5'-phosphate decarboxylase: pyrF (OI978_21960).

[Pyrimidine deoxyribonucleotide biosynthesis, UDP => dTTP (module M00938, complete in this genome)]
1) UDP => dUDP. dUDP + Thioredoxin disulfide + H2O <=> Thioredoxin + UDP (R02018, EC 1.17.4.1). Catalysed by ribonucleoside-diphosphate reductase alpha chain: nrdE (OI978_12810), nrdA (OI978_15540); ribonucleoside-diphosphate reductase beta chain: nrdF (OI978_12805), nrdB (OI978_15535).
2) dUDP <=> dUTP. ATP + dUDP <=> ADP + dUTP (R02331, EC 2.7.4.6). Catalysed by nucleoside-diphosphate kinase: ndk (OI978_13565).
3) dUTP => dUMP. dUTP + H2O <=> dUMP + Diphosphate (R02100, EC 3.6.1.23). Catalysed by dUTP diphosphatase: dut (OI978_06860).
4) dUMP => dTMP. dUMP + 5,10-Methylenetetrahydrofolate <=> Dihydrofolate + dTMP (R02101, EC 2.1.1.45). Catalysed by thymidylate synthase: thyA (OI978_12270).
5) dTMP => dTDP. ATP + dTMP <=> ADP + dTDP (R02094, EC 2.7.4.9). Catalysed by dTMP kinase: tmk (OI978_23675).
6) dTDP <=> dTTP. ATP + dTDP <=> ADP + dTTP (R02093, EC 2.7.4.6). Catalysed by nucleoside-diphosphate kinase: ndk.

[Pyrimidine ribonucleotide biosynthesis, UMP => UDP/UTP,CDP/CTP (module M00052, complete in this genome)]
1) UMP <=> UDP. ATP + UMP <=> ADP + UDP (R00158, EC 2.7.4.22). Catalysed by uridylate kinase: pyrH (OI978_12460).
2) UDP <=> UTP. ATP + UDP <=> ADP + UTP (R00156, EC 2.7.4.6). Catalysed by nucleoside-diphosphate kinase: ndk.
3) UTP => CTP. ATP + UTP + Ammonia <=> ADP + Orthophosphate + CTP (R00571, EC 6.3.4.2). Catalysed by CTP synthase: pyrG (OI978_02745). Alternatively: ATP + UTP + L-Glutamine + H2O <=> ADP + Orthophosphate + CTP + L-Glutamate (R00573, EC 6.3.4.2). Catalysed by CTP synthase: pyrG.
4) CTP <=> CDP. ATP + CDP <=> ADP + CTP (R00570, EC 2.7.4.6). Catalysed by nucleoside-diphosphate kinase: ndk.

[Deoxyribonucleotide biosynthesis, ADP/GDP/CDP/UDP => dATP/dGTP/dCTP/dUTP (module M00053, complete in this genome)]
1) ADP => dADP. dADP + Thioredoxin disulfide + H2O <=> Thioredoxin + ADP (R02017, EC 1.17.4.1). Catalysed by ribonucleoside-diphosphate reductase alpha chain: nrdE, nrdA; ribonucleoside-diphosphate reductase beta chain: nrdF, nrdB.
2) dADP => dATP. ATP + dADP <=> ADP + dATP (R01137, EC 2.7.4.6). Catalysed by nucleoside-diphosphate kinase: ndk.
3) New starting compound: GDP => dGDP. dGDP + Thioredoxin disulfide + H2O <=> GDP + Thioredoxin (R02019, EC 1.17.4.1). Catalysed by ribonucleoside-diphosphate reductase alpha chain: nrdE, nrdA; ribonucleoside-diphosphate reductase beta chain: nrdF, nrdB.
4) dGDP => dGTP. ATP + dGDP <=> ADP + dGTP (R01857, EC 2.7.4.6). Catalysed by nucleoside-diphosphate kinase: ndk.
5) New starting compound: CDP => dCDP. dCDP + Thioredoxin disulfide + H2O <=> Thioredoxin + CDP (R02024, EC 1.17.4.1). Catalysed by ribonucleoside-diphosphate reductase alpha chain: nrdE, nrdA; ribonucleoside-diphosphate reductase beta chain: nrdF, nrdB.
6) dCDP <=> dCTP. ATP + dCDP <=> ADP + dCTP (R02326, EC 2.7.4.6). Catalysed by nucleoside-diphosphate kinase: ndk.
7) New starting compound: UDP => dUDP. Reaction R02018 (nrdE, nrdA, nrdF, nrdB), as in step 1 of module M00938.
8) dUDP <=> dUTP. Reaction R02331 (ndk), as in step 2 of module M00938.

[Further reactions]
  3-Ureidopropionate => beta-Alanine. 3-Ureidopropionate + H2O <=> beta-Alanine + CO2 + Ammonia (R00905, EC 3.5.1.6). Catalysed by beta-ureidopropionase / N-carbamoyl-L-amino-acid hydrolase: OI978_20725.
  (R)-3-Ureidoisobutyrate => (R)-3-Amino-2-methylpropanoate. (R)-3-Ureidoisobutyrate + H2O <=> (R)-3-Amino-2-methylpropanoate + CO2 + Ammonia (R04666, EC 3.5.1.6). Catalysed by beta-ureidopropionase / N-carbamoyl-L-amino-acid hydrolase: OI978_20725.
  3-Oxopropanoate => 3-Hydroxypropanoate. 3-Hydroxypropanoate + NADP+ <=> 3-Oxopropanoate + NADPH + H+ (R09289, EC 1.1.1.-). Catalysed by 3-hydroxy acid dehydrogenase / malonic semialdehyde reductase: ydfG (OI978_19575).
  Uracil => UMP. UMP + Diphosphate <=> Uracil + 5-Phospho-alpha-D-ribose 1-diphosphate (R00966, EC 2.4.2.9). Catalysed by uracil phosphoribosyltransferase: upp (OI978_14205).
  UMP => Uridine. UMP + H2O <=> Uridine + Orthophosphate (R00963, EC 3.1.3.5). Catalysed by 5'-nucleotidase: OI978_00530; 5'/3'-nucleotidase: surE (OI978_02605); 5'-nucleotidase / UDP-sugar diphosphatase: ushA (OI978_01180).
  Uridine => UMP. ATP + Uridine <=> ADP + UMP (R00964, EC 2.7.1.48). Catalysed by uridine kinase: udk (OI978_25950).
  UMP => Uracil. UMP + H2O <=> Uracil + D-Ribose 5-phosphate (R12955, EC 3.2.2.10). Catalysed by pyrimidine/purine-5'-nucleotide nucleosidase: ppnN (OI978_12385).
  Uridine => UMP. UTP + Uridine <=> UDP + UMP (R00967). Catalysed by uridine kinase: udk.
  Uridine => UMP. GTP + Uridine <=> GDP + UMP (R00968, EC 2.7.1.48). Catalysed by uridine kinase: udk.
  Uridine => UMP. ITP + Uridine <=> IDP + UMP (R00970). Catalysed by uridine kinase: udk.
  Uridine => Uracil. Uridine + H2O <=> Uracil + D-Ribose (R01080, EC 3.2.2.3). Catalysed by pyrimidine-specific ribonucleoside hydrolase: rihA (OI978_00635); inosine/uridine nucleosidase: OI978_09030.
  Uridine <=> Uracil. Uridine + Orthophosphate <=> Uracil + alpha-D-Ribose 1-phosphate (R01876, EC 2.4.2.2, 2.4.2.3). Catalysed by uridine phosphorylase: udp (OI978_05380); purine/pyrimidine-nucleoside phosphorylase: ppnP (OI978_01775).
  Uridine => UMP. dGTP + Uridine <=> dGDP + UMP (R01880). Catalysed by uridine kinase: udk.
  Uridine => UMP. dTTP + Uridine <=> dTDP + UMP (R02097). Catalysed by uridine kinase: udk.
  Uridine => UMP. dCTP + Uridine <=> dCDP + UMP (R02327). Catalysed by uridine kinase: udk.
  Uridine => UMP. dUTP + Uridine <=> dUDP + UMP (R02332). Catalysed by uridine kinase: udk.
  dUMP => dUDP. ATP + dUMP <=> ADP + dUDP (R02098, EC 2.7.4.9). Catalysed by dTMP kinase: tmk.
  dUMP => Deoxyuridine. dUMP + H2O <=> Deoxyuridine + Orthophosphate (R02102, EC 3.1.3.5, 3.1.3.89). Catalysed by 5'-nucleotidase: OI978_00530; 5'/3'-nucleotidase: surE; 5'-deoxynucleotidase: yfbR (OI978_15355); 5'-nucleotidase / UDP-sugar diphosphatase: ushA.
  Deoxyuridine => dUMP. ATP + Deoxyuridine <=> ADP + dUMP (R02099, EC 2.7.1.21). Catalysed by thymidine kinase: OI978_18975.
  Deoxyuridine <=> Uracil. Deoxyuridine + Orthophosphate <=> Uracil + 2-Deoxy-D-ribose 1-phosphate (R02484, EC 2.4.2.3, 2.4.2.4). Catalysed by uridine phosphorylase: udp; thymidine phosphorylase: deoA (OI978_03440).
  dTMP => Thymidine. dTMP + H2O <=> Thymidine + Orthophosphate (R01569, EC 3.1.3.5, 3.1.3.89). Catalysed by 5'-nucleotidase: OI978_00530; 5'/3'-nucleotidase: surE; 5'-deoxynucleotidase: yfbR; 5'-nucleotidase / UDP-sugar diphosphatase: ushA.
  Thymidine => dTMP. ATP + Thymidine <=> ADP + dTMP (R01567, EC 2.7.1.21). Catalysed by thymidine kinase: OI978_18975.
  dTMP => Thymine. dTMP + H2O <=> Thymine + 2-Deoxy-D-ribose 1-phosphate (R12956, EC 3.2.2.10). Catalysed by pyrimidine/purine-5'-nucleotide nucleosidase: ppnN.
  Thymidine <=> Thymine + 2-Deoxy-D-ribose 1-phosphate. Thymidine + Orthophosphate <=> Thymine + 2-Deoxy-D-ribose 1-phosphate (R01570, EC 2.4.2.2, 2.4.2.4). Catalysed by thymidine phosphorylase: deoA; purine/pyrimidine-nucleoside phosphorylase: ppnP.
  dTTP => dTMP. dTTP + H2O <=> dTMP + Diphosphate (R11323, EC 3.6.1.9, 3.6.1.-). Catalysed by nucleoside triphosphate diphosphatase: mazG (OI978_02780); nucleoside triphosphate pyrophosphatase: OI978_08990.
  UTP => UMP. UTP + H2O <=> UMP + Diphosphate (R00662, EC 3.6.1.9, 3.6.1.-). Catalysed by nucleoside triphosphate diphosphatase: mazG; nucleoside triphosphate pyrophosphatase: OI978_08990; UTP pyrophosphatase: OI978_09475.
  UTP => dUTP. UTP + Formate <=> dUTP + CO2 + H2O (R11635, EC 1.1.98.6). Catalysed by ribonucleoside-triphosphate reductase (formate): nrdD (OI978_04235).
  CTP => CMP. CTP + H2O <=> CMP + Diphosphate (R00515, EC 3.6.1.65, 3.6.1.9, 3.6.1.-). Catalysed by nucleoside triphosphate diphosphatase: mazG; nucleoside triphosphate pyrophosphatase: OI978_08990; (d)CTP diphosphatase: OI978_18895.
  CMP => Cytosine. CMP + H2O <=> Cytosine + D-Ribose 5-phosphate (R00510, EC 3.2.2.10). Catalysed by pyrimidine/purine-5'-nucleotide nucleosidase: ppnN.
  Cytosine => Uracil. Cytosine + H2O <=> Uracil + Ammonia (R00974, EC 3.5.4.1). Catalysed by cytosine/creatinine deaminase: OI978_08065.
  Cytosine <=> Cytidine. Cytidine + Orthophosphate <=> Cytosine + alpha-D-Ribose 1-phosphate (R02296, EC 2.4.2.2). Catalysed by purine/pyrimidine-nucleoside phosphorylase: ppnP.
  Cytidine => CMP. ATP + Cytidine <=> ADP + CMP (R00513, EC 2.7.1.48). Catalysed by uridine kinase: udk.
  CMP => Cytidine. CMP + H2O <=> Cytidine + Orthophosphate (R00511, EC 3.1.3.5). Catalysed by 5'-nucleotidase: OI978_00530; 5'/3'-nucleotidase: surE; 5'-nucleotidase / UDP-sugar diphosphatase: ushA.
  Cytidine => CMP. UTP + Cytidine <=> UDP + CMP (R00516). Catalysed by uridine kinase: udk.
  CMP <=> CDP. ATP + CMP <=> ADP + CDP (R00512, EC 2.7.4.25). Catalysed by CMP/dCMP kinase: cmk (OI978_24955).
  dCTP => dCMP. dCTP + H2O <=> dCMP + Diphosphate (R01668, EC 3.6.1.65). Catalysed by (d)CTP diphosphatase: OI978_18895.
  dCMP => Deoxycytidine. dCMP + H2O <=> Deoxycytidine + Orthophosphate (R01664, EC 3.1.3.5, 3.1.3.89). Catalysed by 5'-nucleotidase: OI978_00530; 5'/3'-nucleotidase: surE; 5'-deoxynucleotidase: yfbR; 5'-nucleotidase / UDP-sugar diphosphatase: ushA.
  dCMP <=> dCDP. ATP + dCMP <=> ADP + dCDP (R01665, EC 2.7.4.25). Catalysed by CMP/dCMP kinase: cmk.
  2'-Deoxy-5-hydroxymethylcytidine-5'-diphosphate => 2'-Deoxy-5-hydroxymethylcytidine-5'-triphosphate. 2'-Deoxy-5-hydroxymethylcytidine-5'-diphosphate + ATP <=> 2'-Deoxy-5-hydroxymethylcytidine-5'-triphosphate + ADP (R00139, EC 2.7.4.6). Catalysed by nucleoside-diphosphate kinase: ndk.
  Deoxycytidine => Deoxyuridine. Deoxycytidine + H2O <=> Deoxyuridine + Ammonia (R02485, EC 3.5.4.5). Catalysed by cytidine deaminase: cdd (OI978_25995).
  dCTP => dUTP. dCTP + H2O <=> dUTP + Ammonia (R02325, EC 3.5.4.13). Catalysed by dCTP deaminase: dcd (OI978_25945).
  Cytidine => CMP. GTP + Cytidine <=> GDP + CMP (R00517, EC 2.7.1.48). Catalysed by uridine kinase: udk.
  Cytidine => CMP. dATP + Cytidine <=> dADP + CMP (R01548). Catalysed by uridine kinase: udk.
  Cytidine => Uridine. Cytidine + H2O <=> Uridine + Ammonia (R01878, EC 3.5.4.5). Catalysed by cytidine deaminase: cdd.
  Cytidine => CMP. dGTP + Cytidine <=> dGDP + CMP (R02091). Catalysed by uridine kinase: udk.
  Cytidine => Cytosine. Cytidine + H2O <=> Cytosine + D-Ribose (R02137, EC 3.2.2.8). Catalysed by pyrimidine-specific ribonucleoside hydrolase: rihA.
  Cytidine => CMP. dCTP + Cytidine <=> dCDP + CMP (R02371). Catalysed by uridine kinase: udk.
  Cytidine => CMP. dUTP + Cytidine <=> dUDP + CMP (R02372). Catalysed by uridine kinase: udk.
  CTP => dCTP. CTP + Formate <=> dCTP + CO2 + H2O (R11636, EC 1.1.98.6). Catalysed by ribonucleoside-triphosphate reductase (formate): nrdD.
  5-Methylcytosine => Thymine. 5-Methylcytosine + H2O <=> Thymine + Ammonia (R01411, EC 3.5.4.1). Catalysed by cytosine/creatinine deaminase: OI978_08065.
  2',3'-Cyclic UMP => 3'-UMP. 2',3'-Cyclic UMP + H2O <=> 3'-UMP (R03538, EC 3.1.4.16). Catalysed by 2',3'-cyclic-nucleotide 2'-phosphodiesterase / 3'-nucleotidase: OI978_04630, OI978_00310.
  3'-UMP => Uridine. 3'-UMP + H2O <=> Uridine + Orthophosphate (R01877, EC 3.1.3.6). Catalysed by 2',3'-cyclic-nucleotide 2'-phosphodiesterase / 3'-nucleotidase: OI978_04630, OI978_00310; 5'/3'-nucleotidase: surE.
  2',3'-Cyclic CMP => 3'-CMP. 2',3'-Cyclic CMP + H2O <=> 3'-CMP (R03929, EC 3.1.4.16). Catalysed by 2',3'-cyclic-nucleotide 2'-phosphodiesterase / 3'-nucleotidase: OI978_04630, OI978_00310.
  3'-CMP => Cytidine. 3'-CMP + H2O <=> Cytidine + Orthophosphate (R02370, EC 3.1.3.6). Catalysed by 2',3'-cyclic-nucleotide 2'-phosphodiesterase / 3'-nucleotidase: OI978_04630, OI978_00310; 5'/3'-nucleotidase: surE.

[Modules complete in this genome]
  De novo pyrimidine biosynthesis, glutamine (+ PRPP) => UMP (M00051)
  Pyrimidine ribonucleotide biosynthesis, UMP => UDP/UTP,CDP/CTP (M00052)
  Deoxyribonucleotide biosynthesis, ADP/GDP/CDP/UDP => dATP/dGTP/dCTP/dUTP (M00053)
  Pyrimidine deoxyribonucleotide biosynthesis, UDP => dTTP (M00938)
